Organism: Carnobacterium maltaromaticum LMA28. Proteins placed by automatic annotation (unreviewed entries).

Member: N-acetylmuramic acid 6-phosphate etherase (EC 4.2.1.126). Genes: murQ (BN424_688, K8E2A6), murQ (BN424_642, K8E2E0)
  N-acetyl-D-muramate 6-phosphate + H2O = N-acetyl-D-glucosamine 6-phosphate + (R)-lactate [RHEA:26410]

Pathway: N-acetylmuramate degradation (amino-sugar metabolism) in Carnobacterium maltaromaticum LMA28.
